Regulon: AT5G52660 targets
Species: Arabidopsis thaliana
Database: PlantRegMap
Family: MYB_related
Product: Homeodomain-like superfamily protein
Method: promoter motif matches that lie in conserved elements or pass the FunTFBS conservation filter

Targets with a functional binding site (FunTFBS) (28):
AT2G30600, PGR3, DHS1, DPE1, AT5G40500, SEX1, AT3G03440, Fes1B, AT1G06470, CYP76C1, GRP7, AT3G05430, PRR5, JMJD5, RSH1, CAT3, ACD32.1, SLD1, MT2A, AT3G05425, SNRK2.3, AT1G56300, AT1G71000, AT4G34960, COR27,
BBX28, AT2G36470, NUC-L1

Targets with a motif in a conserved element (92):
AT2G36410, AT1G01500, FER3, ATPC1, TOC1, CAT1, MTO3, HTR12, AT5G02580, AMY3, MPK7, AT2G29628, TUB9, TCP2, RIBA2, AT1G25422, AT2G28360, PHS1, AT1G01471, AT5G64640, AT1G16840, AT1G76590, CCR1, AT3G03170, AT5G63990,
AT4G30090, AT5G17460, UBC2, GAE4, AT5G61590, AT1G10657, AT2G03310, AT4G16146, AT2G03320, AT1G53039, AT1G33340, AT1G73980, AT2G02750, TZP, PRMT11, AT3G27809, FKF1, CYSB, psbI, EMB1968, sks18, AT5G62360, AT5G42420, AT2G33830, AT4G33980,
AT3G28370, SPPA, BBX8, FBS1, NYC1, ATMG00280, AT2G07732, DRH1, THIC, HCAR, AT3G51400, FBA5, LEA14, WRKY29, CCL, VAMP713, AT2G25970, AT2G22080, AT5G22270, AT5G49525, AT1G64760, AIF1, AT3G56720, CYP722A1, AT5G01880,
TKI1, DPE2, COL9, AT5G22860, UVR8, XBAT31, ATCG00090, FBA7, BT4, APC1, AT1G27470, AT4G19970, AT3G07030, CAL, AT1G69572, AT2G44800, AT2G18180
